Protoporphyrin-IX biosynthesis in Stutzerimonas degradans

Class: Porphyrin-containing compound metabolism. Proteins placed by automatic annotation (unreviewed entries).

Sub-pathway: 5-aminolevulinate from L-glutamyl-tRNA(Glu)
Step 1 of 2: glutamyl-tRNA reductase (EC 1.2.1.70). Genes: hemA (CXK95_11265, A0A8E2QD79)
  (S)-4-amino-5-oxopentanoate + tRNA(Glu) + NADP(+) = L-glutamyl-tRNA(Glu) + NADPH + H(+) [RHEA:12344]
Step 2 of 2: glutamate-1-semialdehyde 2,1-aminomutase (EC 5.4.3.8). Genes: hemL (CXK95_05320, A0A8E2QEE4)
  (S)-4-amino-5-oxopentanoate = 5-aminolevulinate [RHEA:14265]

Sub-pathway: coproporphyrinogen-III from 5-aminolevulinate
Step 1 of 4: porphobilinogen synthase (EC 4.2.1.24). Genes: CXK95_13900 (A0A8E2QBD2)
  2 5-aminolevulinate = porphobilinogen + 2 H2O + H(+) [RHEA:24064]
Step 2 of 4: hydroxymethylbilane synthase (EC 2.5.1.61). Genes: hemC (CXK95_13975, A0A8E2QBE3)
  4 porphobilinogen + H2O = hydroxymethylbilane + 4 NH4(+) [RHEA:13185]
Step 3 of 4: uroporphyrinogen-III synthase (EC 4.2.1.75). Genes: CXK95_13970 (A0A8E2QC86)
  hydroxymethylbilane = uroporphyrinogen III + H2O [RHEA:18965]
Step 4 of 4: uroporphyrinogen decarboxylase (EC 4.1.1.37). Genes: hemE (CXK95_13780, A0A8E2QBD8)
  uroporphyrinogen III + 4 H(+) = coproporphyrinogen III + 4 CO2 [RHEA:19865]

Sub-pathway: protoporphyrinogen-IX from coproporphyrinogen-III (AdoMet route)
Step 1 of 1: coproporphyrinogen dehydrogenase (EC 1.3.98.3). Genes: hemN (CXK95_09115, A0A8E2QFL6), hemN (CXK95_09560, A0A8E2U1H3)
  coproporphyrinogen III + 2 S-adenosyl-L-methionine = protoporphyrinogen IX + 2 5'-deoxyadenosine + 2 L-methionine + 2 CO2 [RHEA:15425]

Sub-pathway: protoporphyrinogen-IX from coproporphyrinogen-III (O2 route)
Step 1 of 1: coproporphyrinogen oxidase (EC 1.3.3.3). Genes: hemF (CXK95_07865, A0A8E2U2D0)
  coproporphyrinogen III + O2 + 2 H(+) = protoporphyrinogen IX + 2 CO2 + 2 H2O [RHEA:18257]

Sub-pathway: protoporphyrin-IX from protoporphyrinogen-IX
Step 1 of 1. Genes: CXK95_13515 (A0A4P9E2N4), CXK95_08755 (A0A8E2QE75)
  protoporphyrinogen IX + 3 A = protoporphyrin IX + 3 AH2 [RHEA:62000]
